Organism: Sphingopyxis bauzanensis. Proteins placed by automatic annotation (unreviewed entries).

Member: ribonucleoside-diphosphate reductase (EC 1.17.4.1). Genes: CDQ92_15590 (A0A246JNU4), CDQ92_15595 (A0A246JQ87)
  a 2'-deoxyribonucleoside 5'-diphosphate + [thioredoxin]-disulfide + H2O = a ribonucleoside 5'-diphosphate + [thioredoxin]-dithiol [RHEA:23252]

Pathway: DNA replication (genetic information processing) in Sphingopyxis bauzanensis.
